Arginine and proline metabolism in Aequorivita vladivostokensis KMM 3516
Subsystem of EMBL GEMs Aequorivita vladivostokensis KMM 3516, a genome-scale metabolic model of Aequorivita vladivostokensis KMM 3516. It holds 13 reactions and 13 genes.
The model file names no subsystems; reactions are grouped by the subsystem or pathway that their identifiers have in BiGG, VMH, KEGG or MetaCyc, so a group may be only a fragment of its pathway.

1. Acetylornithine transaminase (ACOTA), EC 2.6.1.11
   N2-Acetyl-L-ornithine + 2-Oxoglutarate ⇌ N-Acetyl-L-glutamate 5-semialdehyde + L-Glutamate  (cytosol)
   Genes: WP_045080147.1

2. Aminopeptidase (pro-gly) (AMPTASEPG)
   H2O + L-Prolinylglycine → Glycine + L-Proline  (cytosol)
   Genes: WP_045079665.1 or WP_045080719.1 or WP_084709049.1

3. Proline dehydrogenase (PROD2), EC 1.5.99.8
   FAD + L-Proline → 1-Pyrroline-5-carboxylate + FADH2 + H+  (cytosol)
   Genes: WP_045081635.1

4. 1-pyrroline-5-carboxylate dehydrogenase (P5CD), EC 1.5.1.12
   1-Pyrroline-5-carboxylate + 2 H2O + NAD+ → L-Glutamate + H+ + NADH  (cytosol)
   Genes: WP_045080743.1 or WP_045081635.1

5. Arginine decarboxylase (ARGDC), EC 4.1.1.19
   L-Arginine + H+ → Agmatine + CO2  (cytosol)
   Genes: WP_045079038.1

6. Agmatinase (AGMT), EC 3.5.3.11
   Agmatine + H2O → Putrescine + Urea  (cytosol)
   Genes: WP_045079039.1

7. Putrescine Transaminase (PTRCTA), EC 2.6.1.82
   2-Oxoglutarate + Putrescine → 4-Aminobutanal + L-Glutamate  (cytosol)
   Genes: WP_045080147.1

8. Aminobutyraldehyde dehydrogenase (ABUTD), EC 1.2.1.3
   4-Aminobutanal + H2O + NAD+ → 4-Aminobutanoate + 2 H+ + NADH  (cytosol)

9. Carbamoyl-phosphate synthase (glutamine-hydrolysing) (CBPS), EC 6.3.5.5
   2 ATP + L-Glutamine + H2O + Bicarbonate → 2 ADP + Carbamoyl phosphate + L-Glutamate + 2 H+ + Phosphate  (cytosol)
   Genes: WP_045079261.1 or WP_045079601.1 or (WP_045079261.1 and WP_045079601.1)

10. Ornithine transaminase (ORNTA), EC 2.6.1.13
   2-Oxoglutarate + Ornithine → L-Glutamate + L-Glutamate 5-semialdehyde  (cytosol)
   Genes: WP_045080147.1 or WP_045081600.1

11. L-glutamate 5-semialdehyde dehydratase (spontaneous) (G5SADs)
   L-Glutamate 5-semialdehyde → 1-Pyrroline-5-carboxylate + H+ + H2O  (cytosol)
   Genes: none (spontaneous)

12. Succinate-semialdehyde dehydrogenase (NAD) (SSALx), EC 1.2.1.24
   H2O + NAD+ + Succinic semialdehyde → 2 H+ + NADH + Succinate  (cytosol)
   Genes: WP_045080259.1 or WP_045080968.1

13. Succinate-semialdehyde dehydrogenase (NADP) (SSALy), EC 1.2.1.79
   H2O + NADP+ + Succinic semialdehyde → 2 H+ + NADPH + Succinate  (cytosol)
   Genes: WP_045080259.1 or WP_045080968.1